Organism: Vibrio gazogenes DSM 21264 = NBRC 103151. Proteins placed by automatic annotation (unreviewed entries).

Sub-pathway: xanthine from guanine
Step 1 of 1: guanine deaminase (EC 3.5.4.3). Genes: SAMN02745781_02404 (A0A1M5C327)
  guanine + H2O + H(+) = xanthine + NH4(+) [RHEA:14665]

Pathway: guanine degradation (purine metabolism) in Vibrio gazogenes DSM 21264 = NBRC 103151.
